Organism: Desmodus rotundus. Proteins placed by automatic annotation (unreviewed entries).

Sub-pathway: phosphatidylglycerol from CDP-diacylglycerol
Step 1 of 2: CDP-diacylglycerol--glycerol-3-phosphate 1-phosphatidyltransferase (EC 2.7.8.5). Genes: K9ISZ4
  a CDP-1,2-diacyl-sn-glycerol + sn-glycerol 3-phosphate = a 1,2-diacyl-sn-glycero-3-phospho-(1'-sn-glycero-3'-phosphate) + CMP + H(+) [RHEA:12593]

Pathway: phosphatidylglycerol biosynthesis (phospholipid metabolism) in Desmodus rotundus.
